L-proline biosynthesis in Mycolicibacterium cosmeticum

Class: Amino-acid biosynthesis. Proteins placed by automatic annotation (unreviewed entries).

Sub-pathway: L-glutamate 5-semialdehyde from L-glutamate
Step 1 of 2: glutamate 5-kinase (EC 2.7.2.11). Genes: proB (BN977_00692, W9ATH4)
  L-glutamate + ATP = L-glutamyl 5-phosphate + ADP [RHEA:14877]
Step 2 of 2: glutamate-5-semialdehyde dehydrogenase (EC 1.2.1.41). Genes: proA (BN977_00683, W9ASL4)
  L-glutamate 5-semialdehyde + phosphate + NADP(+) = L-glutamyl 5-phosphate + NADPH + H(+) [RHEA:19541]

Sub-pathway: L-proline from L-glutamate 5-semialdehyde
Step 1 of 1: pyrroline-5-carboxylate reductase (EC 1.5.1.2). Genes: proC (BN977_04317, W9AUK4)
  L-proline + NADP(+) = (S)-1-pyrroline-5-carboxylate + NADPH + 2 H(+) [RHEA:14109]
  L-proline + NAD(+) = (S)-1-pyrroline-5-carboxylate + NADH + 2 H(+) [RHEA:14105]

Not placed at a step:
Other members. Genes: BN977_04538 (W9BLI5)
